LPS lipid A biosynthesis in Hathewaya proteolytica DSM 3090

Class: Bacterial outer membrane biogenesis. Proteins placed by automatic annotation (unreviewed entries).

Member: glucosamine-1-phosphate N-acetyltransferase (EC 2.3.1.157); UDP-N-acetylglucosamine diphosphorylase (EC 2.7.7.23). Genes: glmU (SAMN02745248_00972, A0A1M6MAK0)
  alpha-D-glucosamine 1-phosphate + acetyl-CoA = N-acetyl-alpha-D-glucosamine 1-phosphate + CoA + H(+) [RHEA:13725]
  N-acetyl-alpha-D-glucosamine 1-phosphate + UTP + H(+) = UDP-N-acetyl-alpha-D-glucosamine + diphosphate [RHEA:13509]
